Cytoskeleton organisation > plastid movement > actin filament-bundling factor (THRUMIN)
Capsicum annuum, MapMan bin assignment (PLAZA 5.0)

Identifier: 20.5.3
Parent bin: Cytoskeleton organisation > plastid movement

Genes assigned to this bin (1):
- CAN.G567.17
